Pyridoxal 5'-phosphate salvage in Pontixanthobacter aquaemixtae

Class: Cofactor metabolism. Proteins placed by automatic annotation (unreviewed entries).

Sub-pathway: pyridoxal 5'-phosphate from pyridoxine 5'-phosphate
Step 1 of 1: pyridoxal 5'-phosphate synthase (EC 1.4.3.5). Genes: pdxH (GRI41_09240, A0A844ZU52), pdxH (GRI41_10930, A0A844ZUC4)
  pyridoxine 5'-phosphate + O2 = pyridoxal 5'-phosphate + H2O2 [RHEA:15149]
  pyridoxamine 5'-phosphate + O2 + H2O = pyridoxal 5'-phosphate + H2O2 + NH4(+) [RHEA:15817]
